One subsystem of EMBL GEMs Neisseria wadsworthii 9715, a genome-scale metabolic model of Neisseria wadsworthii 9715: 10 reactions and 12 genes.
The model file names no subsystems; reactions are grouped by the subsystem or pathway that their identifiers have in BiGG, VMH, KEGG or MetaCyc, so a group may be only a fragment of its pathway.

- ATP + Alpha-D-Ribose 5-phosphate <=> AMP + H+ + 5-Phospho-alpha-D-ribose 1-diphosphate in the cytosol. Phosphoribosylpyrophosphate synthetase (EC 2.7.6.1), encoded by WP_009117413.1.
- ATP + 5-Phospho-alpha-D-ribose 1-diphosphate => Diphosphate + 1-(5-Phosphoribosyl)-ATP in the cytosol. ATP phosphoribosyltransferase (EC 2.4.2.17), encoded by WP_040667513.1.
- H2O + 1-(5-Phosphoribosyl)-ATP => H+ + Diphosphate + 1-(5-Phosphoribosyl)-AMP in the cytosol. Phosphoribosyl-ATP pyrophosphatase (EC 3.6.1.31), encoded by WP_009117550.1.
- H2O + 1-(5-Phosphoribosyl)-AMP => 1-(5-Phosphoribosyl)-5-[(5-phosphoribosylamino)methylideneamino]imidazole-4-carboxamide in the cytosol. Phosphoribosyl-AMP cyclohydrolase (EC 3.5.4.19), encoded by WP_009117551.1.
- 1-(5-Phosphoribosyl)-5-[(5-phosphoribosylamino)methylideneamino]imidazole-4-carboxamide <=> 5-[(5-phospho-1-deoxyribulos-1-ylamino)methylideneamino]-1-(5-phosphoribosyl)imidazole-4-carboxamide in the cytosol. 1-(5-phosphoribosyl)-5-[(5-phosphoribosylamino)methylideneamino)imidazole-4-carboxamide isomerase (EC 5.3.1.16), encoded by WP_009115982.1.
- L-Glutamine + 5-[(5-phospho-1-deoxyribulos-1-ylamino)methylideneamino]-1-(5-phosphoribosyl)imidazole-4-carboxamide => 5-Amino-1-(5-Phospho-D-ribosyl)imidazole-4-carboxamide + D-erythro-1-(Imidazol-4-yl)glycerol 3-phosphate + L-Glutamate + H+ in the cytosol. Imidazole-glycerol-3-phosphate synthase (EC 4.1.3.-), encoded by WP_009115981.1 and WP_009115984.1.
- D-erythro-1-(Imidazol-4-yl)glycerol 3-phosphate => H2O + 3-(Imidazol-4-yl)-2-oxopropyl phosphate in the cytosol. Imidazoleglycerol-phosphate dehydratase (EC 4.2.1.19), encoded by WP_009115980.1.
- L-Glutamate + 3-(Imidazol-4-yl)-2-oxopropyl phosphate => 2-Oxoglutarate + L-Histidinol phosphate in the cytosol. Histidinol-phosphate transaminase (EC 2.6.1.9), encoded by WP_009115979.1.
- H2O + L-Histidinol phosphate => L-Histidinol + Phosphate in the cytosol. Histidinol-phosphatase (EC 3.1.3.15), encoded by WP_009115839.1 or WP_040667221.1.
- H2O + L-Histidinol + 2 NAD+ => 3 H+ + L-Histidine + 2 NADH in the cytosol. Histidinol dehydrogenase (EC 1.1.1.23), encoded by WP_009116513.1.

Subsystem: Histidine metabolism